Organism: Pisum sativum
Source: MapMan bin assignment (PLAZA 5.0)

Genes assigned to this bin (2):
- Psat7g196840
- Psat6g038280

MapMan bin: Protein translocation > nucleus > nucleocytoplasmic transport > nuclear pore complex (NPC) > outer ring > scaffold nucleoporin (NUP75/85)
Identifier: 23.5.1.1.1.5
Parent bin: Protein translocation > nucleus > nucleocytoplasmic transport > nuclear pore complex (NPC) > outer ring
